Peptidoglycan biosynthesis in Micromonospora rhizosphaerae

Class: Cell wall biogenesis. Proteins placed by automatic annotation (unreviewed entries).

Member: D-alanine--D-alanine ligase (EC 6.3.2.4). Genes: ddl (GA0070624_0847, A0A1C6RFL5), ddl (GA0070624_2246, A0A1C6RVB5), ddl (GA0070624_5260, A0A1C6T0Z4)
  2 D-alanine + ATP = D-alanyl-D-alanine + ADP + phosphate + H(+) [RHEA:11224]
Member: UDP-N-acetylmuramate dehydrogenase (EC 1.3.1.98). Genes: murB (GA0070624_0307, A0A1C6RAQ3)
  UDP-N-acetyl-alpha-D-muramate + NADP(+) = UDP-N-acetyl-3-O-(1-carboxyvinyl)-alpha-D-glucosamine + NADPH + H(+) [RHEA:12248]
Member: UDP-N-acetylglucosamine 1-carboxyvinyltransferase (EC 2.5.1.7). Genes: murA (GA0070624_5981, A0A1C6T8H1), murA (GA0070624_6524, A0A1C6TCX7)
  phosphoenolpyruvate + UDP-N-acetyl-alpha-D-glucosamine = UDP-N-acetyl-3-O-(1-carboxyvinyl)-alpha-D-glucosamine + phosphate [RHEA:18681]
Member: UDP-N-acetylmuramate--L-alanine ligase (EC 6.3.2.8). Genes: murC (GA0070624_5881, A0A1C6T6M0)
  UDP-N-acetyl-alpha-D-muramate + L-alanine + ATP = UDP-N-acetyl-alpha-D-muramoyl-L-alanine + ADP + phosphate + H(+) [RHEA:23372]
Member: UDP-N-acetylmuramoyl-L-alanyl-D-glutamate--2,6-diaminopimelate ligase (EC 6.3.2.13). Genes: murE (GA0070624_5886, A0A1C6T6T5)
  UDP-N-acetyl-alpha-D-muramoyl-L-alanyl-D-glutamate + meso-2,6-diaminopimelate + ATP = UDP-N-acetyl-alpha-D-muramoyl-L-alanyl-gamma-D-glutamyl-meso-2,6-diaminopimelate + ADP + phosphate + H(+) [RHEA:23676]
Member: UDP-N-acetylmuramoyl-tripeptide--D-alanyl-D-alanine ligase (EC 6.3.2.10). Genes: murF (GA0070624_5885, A0A1C6T7R2)
  D-alanyl-D-alanine + UDP-N-acetyl-alpha-D-muramoyl-L-alanyl-gamma-D-glutamyl-meso-2,6-diaminopimelate + ATP = UDP-N-acetyl-alpha-D-muramoyl-L-alanyl-gamma-D-glutamyl-meso-2,6-diaminopimeloyl-D-alanyl-D-alanine + ADP + phosphate + H(+) [RHEA:28374]
Member: phospho-N-acetylmuramoyl-pentapeptide-transferase (EC 2.7.8.13). Genes: mraY (GA0070624_2648, A0A1C6S0L2), mraY (GA0070624_5884, A0A1C6T7I8)
  UDP-N-acetyl-alpha-D-muramoyl-L-alanyl-gamma-D-glutamyl-meso-2,6-diaminopimeloyl-D-alanyl-D-alanine + di-trans,octa-cis-undecaprenyl phosphate = di-trans,octa-cis-undecaprenyl diphospho-N-acetyl-alpha-D-muramoyl-L-alanyl-D-glutamyl-meso-2,6-diaminopimeloyl-D-alanyl-D-alanine + UMP [RHEA:28386]
Member: undecaprenyldiphospho-muramoylpentapeptide beta-N-acetylglucosaminyltransferase (EC 2.4.1.227). Genes: murG (GA0070624_5261, A0A1C6T1I4), murG (GA0070624_5882, A0A1C6T6S6)
  di-trans,octa-cis-undecaprenyl diphospho-N-acetyl-alpha-D-muramoyl-L-alanyl-D-glutamyl-meso-2,6-diaminopimeloyl-D-alanyl-D-alanine + UDP-N-acetyl-alpha-D-glucosamine = di-trans,octa-cis-undecaprenyl diphospho-[N-acetyl-alpha-D-glucosaminyl-(1->4)]-N-acetyl-alpha-D-muramoyl-L-alanyl-D-glutamyl-meso-2,6-diaminopimeloyl-D-alanyl-D-alanine + UDP + H(+) [RHEA:31227]
Member: lipid II isoglutaminyl synthase (glutamine-hydrolyzing) (EC 6.3.5.13); glutaminase (EC 3.5.1.2). Genes: gatD (GA0070624_5892, A0A1C6T7S6)
  beta-D-GlcNAc-(1->4)-Mur2Ac(oyl-L-Ala-gamma-D-Glu-L-Lys-D-Ala-D-Ala)-di-trans,octa-cis-undecaprenyl diphosphate + L-glutamine + ATP + H2O = beta-D-GlcNAc-(1->4)-Mur2Ac(oyl-L-Ala-D-isoglutaminyl-L-Lys-D-Ala-D-Ala)-di-trans,octa-cis-undecaprenyl diphosphate + L-glutamate + ADP + phosphate + H(+) [RHEA:57928]
  L-glutamine + H2O = L-glutamate + NH4(+) [RHEA:15889]
Member: lipid II isoglutaminyl synthase (glutamine-hydrolyzing) (EC 6.3.5.13). Genes: murT (GA0070624_5891, A0A1C6T7E5)
  beta-D-GlcNAc-(1->4)-Mur2Ac(oyl-L-Ala-gamma-D-Glu-L-Lys-D-Ala-D-Ala)-di-trans,octa-cis-undecaprenyl diphosphate + L-glutamine + ATP + H2O = beta-D-GlcNAc-(1->4)-Mur2Ac(oyl-L-Ala-D-isoglutaminyl-L-Lys-D-Ala-D-Ala)-di-trans,octa-cis-undecaprenyl diphosphate + L-glutamate + ADP + phosphate + H(+) [RHEA:57928]
  beta-D-GlcNAc-(1->4)-Mur2Ac(oyl-L-Ala-gamma-D-O-P-Glu-L-Lys-D-Ala-D-Ala)-di-trans,octa-cis-undecaprenyl diphosphate + NH4(+) = beta-D-GlcNAc-(1->4)-Mur2Ac(oyl-L-Ala-D-isoglutaminyl-L-Lys-D-Ala-D-Ala)-di-trans,octa-cis-undecaprenyl diphosphate + phosphate + H(+) [RHEA:57932]
  beta-D-GlcNAc-(1->4)-Mur2Ac(oyl-L-Ala-gamma-D-Glu-L-Lys-D-Ala-D-Ala)-di-trans,octa-cis-undecaprenyl diphosphate + ATP = beta-D-GlcNAc-(1->4)-Mur2Ac(oyl-L-Ala-gamma-D-O-P-Glu-L-Lys-D-Ala-D-Ala)-di-trans,octa-cis-undecaprenyl diphosphate + ADP [RHEA:59488]
Member: UDP-N-acetyl-alpha-D-muramoyl-L-alanyl-L-glutamate epimerase (EC 5.1.1.23). Genes: murL (GA0070624_5663, A0A1C6T519)
  UDP-N-acetyl-alpha-D-muramoyl-L-alanyl-L-glutamate + ATP + H2O = UDP-N-acetyl-alpha-D-muramoyl-L-alanyl-D-glutamate + AMP + diphosphate + H(+) [RHEA:58812]
Member: UDP-N-acetylmuramoyl-L-alanine--L-glutamate ligase (EC 6.3.2.53). Genes: murD2 (GA0070624_5662, A0A1C6T4W4)
  UDP-N-acetyl-alpha-D-muramoyl-L-alanine + L-glutamate + ATP = UDP-N-acetyl-alpha-D-muramoyl-L-alanyl-L-glutamate + ADP + phosphate + H(+) [RHEA:58816]
Other members. Genes: GA0070624_1382 (A0A1C6RL86), GA0070624_2097 (A0A1C6RU51), GA0070624_2096 (A0A1C6RU63), GA0070624_4031 (A0A1C6SM01), GA0070624_4116 (A0A1C6SMA7), GA0070624_4308 (A0A1C6SQV4), GA0070624_4718 (A0A1C6SUM9), GA0070624_5350 (A0A1C6T233)
